Organism: Candidatus Methylacidithermus pantelleriae. Proteins placed by automatic annotation (unreviewed entries).

Sub-pathway: CMP-3-deoxy-D-manno-octulosonate from 3-deoxy-D-manno-octulosonate and CTP
Step 1 of 1: 3-deoxy-manno-octulosonate cytidylyltransferase (EC 2.7.7.38). Genes: kdsB (MPNT_150040, A0A8J2BLQ2)
  3-deoxy-alpha-D-manno-oct-2-ulosonate + CTP = CMP-3-deoxy-beta-D-manno-octulosonate + diphosphate [RHEA:23448]

Pathway: CMP-3-deoxy-D-manno-octulosonate biosynthesis (nucleotide-sugar biosynthesis) in Candidatus Methylacidithermus pantelleriae.
